Oxidative phosphorylation in Asanoa ishikariensis

Class: Energy metabolism. Proteins placed by automatic annotation (unreviewed entries).

Member: cytochrome-c oxidase (EC 7.1.1.9). Genes: SAMN05421684_1511 (A0A1H3MN49), SAMN05421684_1692 (A0A1H3MY91)
  4 Fe(II)-[cytochrome c] + O2 + 8 H(+)(in) = 4 Fe(III)-[cytochrome c] + 2 H2O + 4 H(+)(out) [RHEA:11436]
